Starch biosynthesis in Asparagus officinalis

Class: Glycan biosynthesis. Proteins placed by automatic annotation (unreviewed entries).

Member: glucose-1-phosphate adenylyltransferase (EC 2.7.7.27). Genes: A4U43_C07F10360 (A0A5P1EE49), A4U43_C07F37220 (A0A5P1EHN5), A4U43_C03F27600 (A0A5P1FDH5), A4U43_C01F27150 (A0A5P1FTC5), A4U43_C01F36050 (A0A5P1FVI8)
  alpha-D-glucose 1-phosphate + ATP + H(+) = ADP-alpha-D-glucose + diphosphate [RHEA:12120]
Member: NDP-glucose--starch glucosyltransferase (EC 2.4.1.242). Genes: A4U43_C07F25410 (A0A5P1EEU3)
  an NDP-alpha-D-glucose + [(1->4)-alpha-D-glucosyl](n) = [(1->4)-alpha-D-glucosyl](n+1) + a ribonucleoside 5'-diphosphate + H(+) [RHEA:15873]
Member: starch synthase (EC 2.4.1.21). Genes: A4U43_C06F1700 (A0A5P1EM36), A4U43_C03F16860 (A0A5P1FFV1), A4U43_C01F18980 (A0A5P1FR33), A4U43_C01F8230 (A0A5P1FSI2), A4U43_C01F35950 (A0A5P1FVI1)
  [(1->4)-alpha-D-glucosyl](n) + ADP-alpha-D-glucose = [(1->4)-alpha-D-glucosyl](n+1) + ADP + H(+) [RHEA:18189]
Other members. Genes: A4U43_C09F100 (A0A5P1E7E2), A4U43_C01F10590 (A0A5P1FQ36), A4U43_C01F29570 (A0A5P1FW75)
